Adenosylcobalamin biosynthesis in Flavobacterium crassostreae

Class: Cofactor biosynthesis. Proteins placed by automatic annotation (unreviewed entries).

Sub-pathway: adenosylcobalamin from cob(II)yrinate a,c-diamide
Step 5 of 7: adenosylcobinamide-phosphate guanylyltransferase (EC 2.7.7.62); adenosylcobinamide kinase (EC 2.7.1.156). Genes: LPBF_02685 (A0A1B9E834)
  adenosylcob(III)inamide phosphate + GTP + H(+) = adenosylcob(III)inamide-GDP + diphosphate [RHEA:22712]
  adenosylcob(III)inamide + ATP = adenosylcob(III)inamide phosphate + ADP + H(+) [RHEA:15769]
  adenosylcob(III)inamide + GTP = adenosylcob(III)inamide phosphate + GDP + H(+) [RHEA:15765]
Step 7 of 7: adenosylcobinamide-GDP ribazoletransferase (EC 2.7.8.26). Genes: cobS (LPBF_02670, A0A1B9E7F0)
  alpha-ribazole 5'-phosphate + adenosylcob(III)inamide-GDP = adenosylcob(III)alamin 5'-phosphate + GMP + H(+) [RHEA:23560]
  alpha-ribazole + adenosylcob(III)inamide-GDP = adenosylcob(III)alamin + GMP + H(+) [RHEA:16049]
